Protein homeostasis > ubiquitin-proteasome system > N-degron pathways > Ac/N-degron pathway > Doa10 E3 ubiquitin ligase complex > E2 ubiquitin-conjugating component Ubc32
Spirodela polyrhiza, MapMan bin assignment (MapMan store resource 545)

Identifier: 19.2.1.1.1.2
Parent bin: Protein homeostasis > ubiquitin-proteasome system > N-degron pathways > Ac/N-degron pathway > Doa10 E3 ubiquitin ligase complex

Genes assigned to this bin (1):
- spipo29g0001700
